XMP biosynthesis via salvage pathway in Thalassospira alkalitolerans

Class: Purine metabolism. Proteins placed by automatic annotation (unreviewed entries).

Sub-pathway: XMP from xanthine
Step 1 of 1: xanthine phosphoribosyltransferase (EC 2.4.2.22); hypoxanthine phosphoribosyltransferase (EC 2.4.2.8). Genes: gpt (TALK_02910, A0A1Y2LHE4)
  XMP + diphosphate = xanthine + 5-phospho-alpha-D-ribose 1-diphosphate [RHEA:10800]
  IMP + diphosphate = hypoxanthine + 5-phospho-alpha-D-ribose 1-diphosphate [RHEA:17973]
  GMP + diphosphate = guanine + 5-phospho-alpha-D-ribose 1-diphosphate [RHEA:25424]
